Cell wall organisation > sporopollenin > biosynthesis > fatty acyl-CoA reductase (MS2)
Musa acuminata, MapMan bin assignment (PLAZA 5.0)

Identifier: 21.8.1.4
Parent bin: Cell wall organisation > sporopollenin > biosynthesis

Genes assigned to this bin (1):
- Ma04_g25150
